CTP biosynthesis via de novo pathway in Leuconostoc mesenteroides subsp. mesenteroides ATCC 8293

Class: Pyrimidine metabolism. Proteins placed by automatic annotation (unreviewed entries).

Sub-pathway: CTP from UDP
Step 2 of 2: CTP synthase (glutamine hydrolyzing) (EC 6.3.4.2). Genes: pyrG (LEUM_0519, Q03YT8)
  UTP + L-glutamine + ATP + H2O = CTP + L-glutamate + ADP + phosphate + 2 H(+) [RHEA:26426]
  L-glutamine + H2O = L-glutamate + NH4(+) [RHEA:15889]
  UTP + NH4(+) + ATP = CTP + ADP + phosphate + 2 H(+) [RHEA:16597]
